# Glycerolipid metabolism - Akkermansia massiliensis
KEGG pathway amak00561
Organism: Akkermansia massiliensis (Prokaryotes > Bacteria > Verrucomicrobiota > Akkermansia)
Projected from a reference pathway through KEGG orthologs, so not all of it need apply to this organism.
Class: Metabolism > Lipid metabolism

Reactions:
- 1-Acyl-sn-glycerol 3-phosphate => Phosphatidate. Phosphatidate + CoA <=> 1-Acyl-sn-glycerol 3-phosphate + Acyl-CoA (R02241, EC 2.3.1.51). Catalysed by 1-acyl-sn-glycerol-3-phosphate acyltransferase: J5W79_07245.
- Acyl phosphate + sn-Glycerol 3-phosphate => 1-Acyl-sn-glycerol 3-phosphate. Acyl phosphate + sn-Glycerol 3-phosphate <=> 1-Acyl-sn-glycerol 3-phosphate + Orthophosphate (R12241, EC 2.3.1.275). Catalysed by acyl phosphate:glycerol-3-phosphate acyltransferase: plsY (J5W79_06030).
- 1,2-Diacyl-sn-glycerol => 3-D-Glucosyl-1,2-diacylglycerol. UDP-glucose + 1,2-Diacyl-sn-glycerol <=> UDP + 3-D-Glucosyl-1,2-diacylglycerol (R02689, EC 2.4.1.315). Catalysed by processive 1,2-diacylglycerol beta-glucosyltransferase: J5W79_04965.
- 3-D-Glucosyl-1,2-diacylglycerol => Diglucosyldiacylglycerol. 3-D-Glucosyl-1,2-diacylglycerol + UDP-glucose <=> Diglucosyldiacylglycerol + UDP (R04377, EC 2.4.1.315). Catalysed by processive 1,2-diacylglycerol beta-glucosyltransferase: J5W79_04965.
- Digalactosyl-diacylglycerol => 1,2-Diacyl-3-beta-D-galactosyl-sn-glycerol. Digalactosyl-diacylglycerol + H2O <=> 1,2-Diacyl-3-beta-D-galactosyl-sn-glycerol + D-Galactose (R04470, EC 3.2.1.22). Catalysed by alpha-galactosidase: J5W79_03940, J5W79_05640, J5W79_05805.
- Acyl-[acyl-carrier protein] => Acyl phosphate. Acyl-[acyl-carrier protein] + Orthophosphate <=> Acyl phosphate + Acyl-carrier protein (R12240, EC 2.3.1.274). Catalysed by phosphate acyltransferase: plsX (J5W79_01750).
